Organism: cyanobacterium endosymbiont of Rhopalodia gibberula, genome GCF_003574135.1 (Cyanobacteriota); 3 of 7 orthologous groups of one pathway present.

- Dut, dUTP pyrophosphatase (dUTPase) (COG0756; EC 3.6.1.23): RGRSB_RS05530 (WP_119260185.1, 142 aa)
- ThyA, Thymidylate synthase (COG0207; EC 2.1.1.45): RGRSB_RS05535 (WP_119260186.1, 501 aa)
- Tmk, Thymidylate kinase (COG0125; EC 2.7.4.9): RGRSB_RS05540 (WP_119260979.1, 210 aa)
Not found in this genome: NrdD (COG1328), Dcd (COG0717), Dut2 (COG4508), ThyX (COG1351)

Pathway or system: Thymidylate biosynthesis.
